EMBL GEMs Chitinophaga rupis DSM 21039: Oxidative Phosphorylation
Organism: Chitinophaga rupis DSM 21039
19 reactions and 40 genes.
The model file names no subsystems; reactions are grouped by the subsystem or pathway that their identifiers have in BiGG, VMH, KEGG or MetaCyc, so a group may be only a fragment of its pathway.

1. Calcium transport via ABC system (CA2abc), EC 3.6.3.8
   ATP [cytosol] + H2O [cytosol] + Calcium [extracellular space] → ADP [cytosol] + Calcium [cytosol] + H+ [cytosol] + Phosphate [cytosol]
   Genes: WP_089908964.1

2. Glucose dehydrogenase (ubiquinone-8 as acceptor) (GLCDe)
   Ubiquinone-8 [cytosol] + D-Glucose [extracellular space] + H2O [extracellular space] → Ubiquinol-8 [cytosol] + D-Gluconate [extracellular space] + H+ [extracellular space]
   Genes: WP_089920741.1

3. Glucose dehydrogenase (ubiquinone-8 as acceptor) (periplasm) (GLCDpp)
   Ubiquinone-8 [cytosol] + D-Glucose [periplasm] + H2O [periplasm] → Ubiquinol-8 [cytosol] + D-Gluconate [periplasm] + H+ [periplasm]
   Genes: WP_089908580.1 or WP_089918373.1 or WP_089920741.1

4. L-Lactate dehydrogenase (ubiquinone) (L_LACD2), EC 1.1.2.3
   L-Lactate + Ubiquinone-8 → Pyruvate + Ubiquinol-8  (cytosol)
   Genes: WP_089906664.1 and WP_089909490.1 and WP_089921222.1

5. Pyruvate oxidase (POX)
   H2O + Pyruvate + Ubiquinone-8 → Acetate + CO2 + Ubiquinol-8  (cytosol)
   Genes: WP_089913578.1

6. L-Lactate dehydrogenase (menaquinone) (L_LACD3), EC 1.1.2.3
   L-Lactate + Menaquinone 8 → Menaquinol 8 + Pyruvate  (cytosol)
   Genes: WP_089906664.1 and WP_089909490.1 and WP_089921222.1

7. NADH dehydrogenase (menaquinone-8 & 0 protons) (NADH10)
   H+ + Menaquinone 8 + NADH → Menaquinol 8 + NAD+  (cytosol)
   Genes: WP_089920836.1

8. NADH dehydrogenase (ubiquinone-8 & 3 protons) (periplasm) (NADH16pp), EC 1.6.5.3
   4 H+ [cytosol] + NADH [cytosol] + Ubiquinone-8 [cytosol] → NAD+ [cytosol] + Ubiquinol-8 [cytosol] + 3 H+ [periplasm]
   Genes: (WP_089906148.1 and WP_089919393.1 and WP_089919395.1 and WP_089919396.1 and WP_089919398.1 and WP_089919400.1 and WP_089919402.1 and WP_089919404.1 and WP_089919405.1 and WP_089919407.1 and WP_089919408.1 and WP_089919410.1 and WP_089919412.1) or (WP_089919392.1 and WP_089919393.1 and WP_089919395.1 and WP_089919396.1 and WP_089919398.1 and WP_089919400.1 and WP_089919402.1 and WP_089919404.1 and WP_089919405.1 and WP_089919407.1 and WP_089919408.1 and WP_089919410.1 and WP_089919412.1)

9. NADH dehydrogenase (menaquinone-8 & 3 protons) (periplasm) (NADH17pp), EC 1.6.5.3
   4 H+ [cytosol] + Menaquinone 8 [cytosol] + NADH [cytosol] → Menaquinol 8 [cytosol] + NAD+ [cytosol] + 3 H+ [periplasm]
   Genes: WP_089906148.1 and WP_089919393.1 and WP_089919395.1 and WP_089919396.1 and WP_089919398.1 and WP_089919400.1 and WP_089919402.1 and WP_089919404.1 and WP_089919405.1 and WP_089919407.1 and WP_089919408.1 and WP_089919410.1 and WP_089919412.1

10. NADH dehydrogenase (ubiquinone-8 ) (NADH5)
   H+ + NADH + Ubiquinone-8 → NAD+ + Ubiquinol-8  (cytosol)
   Genes: WP_089920836.1 or WP_089920880.1

11. NADPH Quinone Reductase (Ubiquinone-8) (NADPHQR2)
   H+ + NADPH + Ubiquinone-8 → NADP+ + Ubiquinol-8  (cytosol)
   Genes: WP_089913786.1 or WP_089919902.1

12. NAD transhydrogenase (NADTRHD), EC 1.6.1.3
   NAD+ + NADPH → NADH + NADP+  (cytosol)
   Genes: (WP_089920964.1 and WP_089920967.1) or (WP_089920964.1 and WP_089920965.1 and WP_089920967.1)

13. QRr
   H+ + NADPH + Ubiquinone → NADP+ + Ubiquinol  (cytosol)
   Genes: WP_089916863.1

14. NAD(P) transhydrogenase (THD2), EC 1.6.1.1
   NADH [cytosol] + NADP+ [cytosol] + 2 H+ [extracellular space] → 2 H+ [cytosol] + NAD+ [cytosol] + NADPH [cytosol]
   Genes: WP_089920964.1 and WP_089920967.1

15. NAD(P) transhydrogenase (periplasm) (THD2pp), EC 1.6.1.1
   NADH [cytosol] + NADP+ [cytosol] + 2 H+ [periplasm] → 2 H+ [cytosol] + NAD+ [cytosol] + NADPH [cytosol]
   Genes: WP_089920964.1 and WP_089920967.1

16. Thioredoxin reductase (NADPH) (TRDR), EC 1.8.1.9
   H+ + NADPH + Oxidized thioredoxin → NADP+ + Reduced thioredoxin  (cytosol)
   Genes: WP_089909190.1 or WP_089914071.1 or WP_089914752.1 or WP_089915091.1 or WP_089915441.1 or WP_089917692.1 or (WP_089909655.1 and WP_089914752.1) or (WP_089914752.1 and WP_089917558.1) or (WP_089914752.1 and WP_089917692.1) or (WP_089909655.1 and WP_089917341.1 and WP_089917692.1 and WP_089921081.1)

17. Dimethyl sulfoxide reductase (Demethylmenaquinol 8) (DMSOR2e)
   2-Demethylmenaquinol 8 [cytosol] + Dimethyl sulfoxide [extracellular space] → 2-Demethylmenaquinone 8 [cytosol] + Dimethyl sulfide [extracellular space] + H2O [extracellular space]

18. NADH dehydrogenase (demethylmenaquinone-8 & 3 protons) (periplasm) (NADH18pp), EC 1.6.5.3
   2-Demethylmenaquinone 8 [cytosol] + 4 H+ [cytosol] + NADH [cytosol] → 2-Demethylmenaquinol 8 [cytosol] + NAD+ [cytosol] + 3 H+ [periplasm]
   Genes: WP_089906148.1 and WP_089919393.1 and WP_089919395.1 and WP_089919396.1 and WP_089919398.1 and WP_089919400.1 and WP_089919402.1 and WP_089919404.1 and WP_089919405.1 and WP_089919407.1 and WP_089919408.1 and WP_089919410.1 and WP_089919412.1

19. NADH dehydrogenase (demethylmenaquinone-8 & 0 protons) (NADH9)
   2-Demethylmenaquinone 8 + H+ + NADH → 2-Demethylmenaquinol 8 + NAD+  (cytosol)
   Genes: WP_089920836.1

Genes: WP_089908964.1, WP_089920741.1, WP_089908580.1, WP_089918373.1, WP_089906664.1, WP_089909490.1, WP_089921222.1, WP_089920836.1, WP_089906148.1, WP_089919393.1, WP_089919395.1, WP_089919396.1, WP_089919398.1, WP_089919400.1, WP_089919402.1, WP_089919404.1, WP_089919405.1, WP_089919407.1, WP_089919408.1, WP_089919410.1, WP_089919412.1, WP_089919392.1, WP_089920880.1, WP_089913786.1, WP_089919902.1, WP_089920964.1, WP_089920967.1, WP_089920965.1, WP_089913578.1, WP_089916863.1, WP_089909190.1, WP_089914071.1, WP_089914752.1, WP_089915091.1, WP_089915441.1, WP_089917692.1, WP_089909655.1, WP_089917558.1, WP_089917341.1, WP_089921081.1